Protoheme biosynthesis in Halalkalibacter nanhaiisediminis

Class: Porphyrin-containing compound metabolism. Proteins placed by automatic annotation (unreviewed entries).

Member: coproporphyrinogen III oxidase (coproporphyrin-forming) (EC 1.3.3.15). Genes: IQ10_02128 (A0A562QHK5)
  coproporphyrinogen III + 3 O2 = coproporphyrin III + 3 H2O2 [RHEA:43436]
Member: coproporphyrin ferrochelatase (EC 4.99.1.9). Genes: cpfC (IQ10_02127, A0A562QJL3), cpfC (IQ10_00836, A0A562QQW8)
  Fe-coproporphyrin III + 2 H(+) = coproporphyrin III + Fe(2+) [RHEA:49572]
